A KEGG organism pathway
Organism: Tuber melanosporum (Eukaryotes > Fungi > Ascomycetes > Pezizomycetes)
Projected from a reference pathway through KEGG orthologs, so not all of it need apply to this organism.

Genes:
* GSTUM_00011708001: hypothetical protein [K03217]
* GSTUM_00007635001: hypothetical protein [K03106; EC 3.6.5.4]
* GSTUM_00005235001: hypothetical protein [K10956]
* GSTUM_00005098001: hypothetical protein [K09481]
* GSTUM_00000005001: hypothetical protein [K07342]
* GSTUM_00003357001: hypothetical protein [K12275]
* GSTUM_00007528001: hypothetical protein [K09540]
* GSTUM_00010477001: hypothetical protein [K09490; EC 5.6.1.10]
* GSTUM_00009507001: hypothetical protein [K03104]
* GSTUM_00011392001: hypothetical protein [K03108]
* GSTUM_00008005001: hypothetical protein [K03107]
* GSTUM_00011160001: hypothetical protein [K03105]
* GSTUM_00004286001: hypothetical protein [K12272]
* GSTUM_00007354001: hypothetical protein [K01551; EC 7.3.2.7, 7.3.-.-]
* GSTUM_00009085001: hypothetical protein [K23387]
* GSTUM_00011422001: hypothetical protein [K16365]
* GSTUM_00003951001: hypothetical protein [K22384]
* GSTUM_00000410001: hypothetical protein [K27164]
* GSTUM_00005388001: hypothetical protein [K27165]
* GSTUM_00006129001: hypothetical protein [K12946; EC 3.4.-.-]
* GSTUM_00002132001: hypothetical protein [K12947; EC 3.4.-.-]
* GSTUM_00001595001: hypothetical protein [K12948; EC 3.4.-.-]
* GSTUM_00011219001: hypothetical protein [K13280; EC 3.4.21.89]
* GSTUM_00007623001: hypothetical protein [K09647; EC 3.4.21.-]

The pathway described above: Protein export - Tuber melanosporum
KEGG pathway tml03060
Class: Genetic Information Processing > Folding, sorting and degradation
